Organism: Streptomyces jumonjinensis. Proteins placed by automatic annotation (unreviewed entries).

Member: enoyl-[acyl-carrier-protein] reductase (NADH) (EC 1.3.1.9). Genes: fabI (FF041_15865, A0A646KH71)
  a 2,3-saturated acyl-[ACP] + NAD(+) = a (2E)-enoyl-[ACP] + NADH + H(+) [RHEA:10240]

Pathway: mycolic acid biosynthesis (lipid metabolism) in Streptomyces jumonjinensis.
